Organism: Ammonifex degensii KC4, genome GCF_000024605.1 (Clostridia); 3 of 7 orthologous groups of one pathway present.

- RidA, Enamine deaminase RidA (COG0251; EC 3.5.99.10): ADEG_RS11545 (WP_015738163.1, 140 aa)
- NfnB, Malonic semialdehyde reductase (COG0778; EC 1.1.1.298): ADEG_RS05305 (WP_015739055.1, 174 aa)
- RutF, NADH-flavin reductase (COG1853; EC 1.5.1.42): ADEG_RS01915 (WP_015738414.1, 160 aa), ADEG_RS05785 (WP_015739140.1, 197 aa)
Not found in this genome: SsuD (COG2141), PncA (COG1335), YdfG (COG4221), UraA (COG2233)

Pathway or system: Pyrimidine degradation.
